Organism: Microvirga guangxiensis. Proteins placed by automatic annotation (unreviewed entries).

Sub-pathway: 1,4-dihydroxy-2-naphthoate from chorismate
Step 6 of 7: 1,4-dihydroxy-2-naphthoyl-CoA synthase (EC 4.1.3.36). Genes: menB (SAMN02927923_01178, A0A1G5F1X1)
  2-succinylbenzoyl-CoA + H(+) = 1,4-dihydroxy-2-naphthoyl-CoA + H2O [RHEA:26562]

Pathway: 1,4-dihydroxy-2-naphthoate biosynthesis (quinol/quinone metabolism) in Microvirga guangxiensis.
